Organism: Digitaria exilis
Source: MapMan bin assignment (PLAZA 5.0)

Genes assigned to this bin (5):
Dexi1B01G0028690, Dexi2B01G0020890, Dexi4A01G0006450, Dexi4B01G0004350, Dexi9B01G0040420

MapMan bin: Carbohydrate metabolism > nucleotide sugar biosynthesis > UDP-D-galacturonic acid biosynthesis > UDP-D-glucuronic acid 4-epimerase
Identifier: 3.13.4.1
Parent bin: Carbohydrate metabolism > nucleotide sugar biosynthesis > UDP-D-galacturonic acid biosynthesis
